A KEGG organism pathway
Organism: Halothermothrix orenii (Prokaryotes > Bacteria > Clostridia > Halothermothrix)
The steps and any description are KEGG's general ones. This genome's genes are matched to them by orthology.

[Reaction sequence 1]
1. D-Fructose 6-phosphate => D-Glucosamine 6-phosphate. L-Glutamine + D-Fructose 6-phosphate <=> L-Glutamate + D-Glucosamine 6-phosphate (R00768, EC 2.6.1.16). Catalysed by glutamine---fructose-6-phosphate transaminase (isomerizing): Hore_01570.
2. D-Glucosamine 6-phosphate <=> alpha-D-Glucosamine 1-phosphate. alpha-D-Glucosamine 1-phosphate <=> D-Glucosamine 6-phosphate (R02060, EC 5.4.2.10). Catalysed by phosphoglucosamine mutase: Hore_01560, Hore_02520.
3. alpha-D-Glucosamine 1-phosphate => N-Acetyl-alpha-D-glucosamine 1-phosphate. Acetyl-CoA + alpha-D-Glucosamine 1-phosphate <=> CoA + N-Acetyl-alpha-D-glucosamine 1-phosphate (R05332, EC 2.3.1.157). Catalysed by bifunctional UDP-N-acetylglucosamine pyrophosphorylase / glucosamine-1-phosphate N-acetyltransferase: Hore_21240.
4. N-Acetyl-alpha-D-glucosamine 1-phosphate => UDP-N-acetyl-alpha-D-glucosamine. UTP + N-Acetyl-alpha-D-glucosamine 1-phosphate <=> Diphosphate + UDP-N-acetyl-alpha-D-glucosamine (R00416, EC 2.7.7.23). Catalysed by bifunctional UDP-N-acetylglucosamine pyrophosphorylase / glucosamine-1-phosphate N-acetyltransferase: Hore_21240.
5. UDP-N-acetyl-alpha-D-glucosamine => UDP-N-acetyl-3-(1-carboxyvinyl)-D-glucosamine. Phosphoenolpyruvate + UDP-N-acetyl-alpha-D-glucosamine <=> UDP-N-acetyl-3-(1-carboxyvinyl)-D-glucosamine + Orthophosphate (R00660, EC 2.5.1.7). Catalysed by UDP-N-acetylglucosamine 1-carboxyvinyltransferase: Hore_17770.
6. UDP-N-acetyl-3-(1-carboxyvinyl)-D-glucosamine => UDP-N-acetylmuramate. UDP-N-acetylmuramate + NAD+ <=> UDP-N-acetyl-3-(1-carboxyvinyl)-D-glucosamine + NADH + H+ (R03191, EC 1.3.1.98). Catalysed by UDP-N-acetylmuramate dehydrogenase: Hore_22190. Alternatively: UDP-N-acetylmuramate + NADP+ <=> UDP-N-acetyl-3-(1-carboxyvinyl)-D-glucosamine + NADPH + H+ (R03192, EC 1.3.1.98). Catalysed by UDP-N-acetylmuramate dehydrogenase: Hore_22190.

[Reaction sequence 2]
1. alpha-D-Glucose => alpha-D-Glucose 6-phosphate. ATP + alpha-D-Glucose <=> ADP + alpha-D-Glucose 6-phosphate (R01786, EC 2.7.1.2). Catalysed by glucokinase: Hore_16050.
2. alpha-D-Glucose 6-phosphate <=> D-Glucose 1-phosphate. D-Glucose 1-phosphate <=> alpha-D-Glucose 6-phosphate (R00959, EC 5.4.2.2). Catalysed by phosphoglucomutase: Hore_17410.
3. D-Glucose 1-phosphate <=> UDP-glucose. UTP + D-Glucose 1-phosphate <=> Diphosphate + UDP-glucose (R00289, EC 2.7.7.9). Catalysed by UTP--glucose-1-phosphate uridylyltransferase: Hore_17370.

[Reaction sequence 3]
1. D-Fructose 6-phosphate <=> D-Mannose 6-phosphate. D-Mannose 6-phosphate <=> D-Fructose 6-phosphate (R00772, EC 5.3.1.8). Catalysed by mannose-6-phosphate isomerase: Hore_21530; glucose/mannose-6-phosphate isomerase: Hore_22730.
2. D-Mannose 6-phosphate <=> D-Mannose 1-phosphate (R01818, EC 5.4.2.8). Catalysed by mannose-1-phosphate guanylyltransferase / phosphomannomutase: Hore_15980.
3. D-Mannose 1-phosphate <=> GDP-mannose. GTP + D-Mannose 1-phosphate <=> Diphosphate + GDP-mannose (R00885, EC 2.7.7.13). Catalysed by mannose-1-phosphate guanylyltransferase: Hore_22860; mannose-1-phosphate guanylyltransferase / phosphomannomutase: Hore_15980.

[Reaction sequence 4]
1. alpha-D-Galactose => alpha-D-Galactose 1-phosphate. ATP + alpha-D-Galactose <=> ADP + alpha-D-Galactose 1-phosphate (R01092, EC 2.7.1.6). Catalysed by galactokinase: Hore_20660.
2. alpha-D-Galactose 1-phosphate <=> UDP-alpha-D-galactose. UDP-glucose + alpha-D-Galactose 1-phosphate <=> D-Glucose 1-phosphate + UDP-alpha-D-galactose (R00955, EC 2.7.7.12). Catalysed by UDPglucose--hexose-1-phosphate uridylyltransferase: Hore_01580, Hore_20670.

[Further reactions]
UDP-glucose => UDP-glucuronate. UDP-glucose + H2O + 2 NAD+ <=> UDP-glucuronate + 2 NADH + 2 H+ (R00286, EC 1.1.1.22). Catalysed by UDPglucose 6-dehydrogenase: Hore_22770.
UDP-glucose <=> UDP-alpha-D-galactose (R00291, EC 5.1.3.2). Catalysed by UDP-glucose 4-epimerase: Hore_20680, Hore_22780.
D-Glucosamine 6-phosphate => D-Fructose 6-phosphate. D-Glucosamine 6-phosphate + H2O <=> D-Fructose 6-phosphate + Ammonia (R00765, EC 3.5.99.6). Catalysed by glucosamine-6-phosphate deaminase: Hore_22920.
UDP-N-acetyl-alpha-D-glucosamine <=> UDP-N-acetyl-D-mannosamine (R00420, EC 5.1.3.14). Catalysed by UDP-N-acetylglucosamine 2-epimerase (non-hydrolysing): Hore_17900.
N-Acetyl-D-glucosamine 6-phosphate => D-Glucosamine 6-phosphate. N-Acetyl-D-glucosamine 6-phosphate + H2O <=> D-Glucosamine 6-phosphate + Acetate (R02059, EC 3.5.1.25). Catalysed by N-acetylglucosamine-6-phosphate deacetylase: Hore_22930.
Chitobiose => N-Acetyl-D-glucosamine + N-Acetyl-alpha-D-glucosamine 1-phosphate. Chitobiose + Orthophosphate <=> N-Acetyl-D-glucosamine + N-Acetyl-alpha-D-glucosamine 1-phosphate (R09942, EC 2.4.1.280). Catalysed by N,N'-diacetylchitobiose phosphorylase: Hore_19760.
alpha-D-Glucose 6-phosphate <=> beta-D-Fructose 6-phosphate (R02740, EC 5.3.1.9). Catalysed by glucose-6-phosphate isomerase: Hore_19060; glucose/mannose-6-phosphate isomerase: Hore_22730.
alpha-D-Glucose 6-phosphate <=> D-Fructose 6-phosphate (R13199, EC 5.3.1.9). Catalysed by glucose-6-phosphate isomerase: Hore_19060; glucose/mannose-6-phosphate isomerase: Hore_22730.
D-Glucose 1-phosphate <=> ADP-glucose. ATP + D-Glucose 1-phosphate <=> Diphosphate + ADP-glucose (R00948, EC 2.7.7.27). Catalysed by glucose-1-phosphate adenylyltransferase: Hore_06910, Hore_06920.
D-Fructose => D-Fructose 6-phosphate. ATP + D-Fructose <=> ADP + D-Fructose 6-phosphate (R00760, EC 2.7.1.4). Catalysed by fructokinase: Hore_19960.

[Other genes on the map]
Hore_16940: UDP-N-acetylglucosamine 2-epimerase [K18429; EC 3.2.1.184]
Hore_16950: N-acetylneuraminate synthase [K18430; EC 2.5.1.101]
Hore_17000: N-acetylneuraminate synthase [K18430; EC 2.5.1.101]
Hore_16970: DegT/DnrJ/EryC1/StrS aminotransferase [K13010; EC 2.6.1.102]

Name of this pathway: Amino sugar and nucleotide sugar metabolism - Halothermothrix orenii
KEGG pathway hor00520
Class: Metabolism > Glycan biosynthesis and metabolism

[Modules complete in this genome]
UDP-Glc biosynthesis, Glc => UDP-Glc (M00549)
UDP-Gal biosynthesis, Gal => UDP-Gal (M00554)
UDP-GlcNAc biosynthesis, prokaryotes, Fru-6P => UDP-GlcNAc (M00909)
UDP-MurNAc biosynthesis, Fru-6P => UDP-MurNAc (M00995)
GDP-Man biosynthesis, Fru-6P => GDP-Man (M01000)
